L-lysine biosynthesis via DAP pathway in Acinetobacter piscicola

Class: Amino-acid biosynthesis. Proteins placed by automatic annotation (unreviewed entries).

Sub-pathway: (S)-tetrahydrodipicolinate from L-aspartate
Step 1 of 4: aspartate kinase (EC 2.7.2.4). Genes: G0028_06620 (A0A4Q4H225)
  L-aspartate + ATP = 4-phospho-L-aspartate + ADP [RHEA:23776]
Step 2 of 4: aspartate-semialdehyde dehydrogenase (EC 1.2.1.11). Genes: asd (G0028_16550, A0A7S6VYR1)
  L-aspartate 4-semialdehyde + phosphate + NADP(+) = 4-phospho-L-aspartate + NADPH + H(+) [RHEA:24284]
Step 3 of 4: 4-hydroxy-tetrahydrodipicolinate synthase (EC 4.3.3.7). Genes: dapA (G0028_18620, A0A4Q4GTR5)
  L-aspartate 4-semialdehyde + pyruvate = (2S,4S)-4-hydroxy-2,3,4,5-tetrahydrodipicolinate + H2O + H(+) [RHEA:34171]
Step 4 of 4: 4-hydroxy-tetrahydrodipicolinate reductase (EC 1.17.1.8). Genes: dapB (G0028_00200, A0A4Q4GSE8)
  (S)-2,3,4,5-tetrahydrodipicolinate + NADP(+) + H2O = (2S,4S)-4-hydroxy-2,3,4,5-tetrahydrodipicolinate + NADPH + H(+) [RHEA:35331]
  (S)-2,3,4,5-tetrahydrodipicolinate + NAD(+) + H2O = (2S,4S)-4-hydroxy-2,3,4,5-tetrahydrodipicolinate + NADH + H(+) [RHEA:35323]

Sub-pathway: DL-2,6-diaminopimelate from (S)-tetrahydrodipicolinate
Step 1 of 1: diaminopimelate dehydrogenase (EC 1.4.1.16). Genes: G0028_03660 (A0A7S6VUF3)
  meso-2,6-diaminopimelate + NADP(+) + H2O = (S)-2-amino-6-oxoheptanedioate + NH4(+) + NADPH + H(+) [RHEA:13561]

Sub-pathway: LL-2,6-diaminopimelate from (S)-tetrahydrodipicolinate (succinylase route)
Step 1 of 3: 2,3,4,5-tetrahydropyridine-2,6-dicarboxylate N-succinyltransferase (EC 2.3.1.117). Genes: dapD (G0028_05455, A0A7S6VUX5)
  (S)-2,3,4,5-tetrahydrodipicolinate + succinyl-CoA + H2O = (S)-2-succinylamino-6-oxoheptanedioate + CoA [RHEA:17325]
Step 3 of 3: succinyl-diaminopimelate desuccinylase (EC 3.5.1.18). Genes: dapE (G0028_04705, A0A7S7AH27)
  N-succinyl-(2S,6S)-2,6-diaminopimelate + H2O = (2S,6S)-2,6-diaminopimelate + succinate [RHEA:22608]

Sub-pathway: DL-2,6-diaminopimelate from LL-2,6-diaminopimelate
Step 1 of 1: diaminopimelate epimerase (EC 5.1.1.7). Genes: dapF (G0028_05415, A0A7S6VV51)
  (2S,6S)-2,6-diaminopimelate = meso-2,6-diaminopimelate [RHEA:15393]

Sub-pathway: L-lysine from DL-2,6-diaminopimelate
Step 1 of 1: diaminopimelate decarboxylase (EC 4.1.1.20). Genes: lysA (G0028_05410, A0A7S6VUX7)
  meso-2,6-diaminopimelate + H(+) = L-lysine + CO2 [RHEA:15101]
